# Photosynthesis > photophosphorylation > photosystem II > assembly > assembly factor (HCF136)

Organism: Cucumis sativus
Source: MapMan bin assignment (MapMan store resource 536)

Genes assigned to this bin (1):
- csav3_7g030600

Identifier: 1.1.1.3.5
Parent bin: Photosynthesis > photophosphorylation > photosystem II > assembly
